Organism: Rhodoferax sediminis. Proteins placed by automatic annotation (unreviewed entries).

Sub-pathway: 2,5-dioxopentanoate from D-glucarate
Step 1 of 2: glucarate dehydratase (EC 4.2.1.40). Genes: gudD (EUB48_13025, A0A515DCI5)
  D-glucarate = 5-dehydro-4-deoxy-D-glucarate + H2O [RHEA:14573]
Step 2 of 2: 5-dehydro-4-deoxyglucarate dehydratase (EC 4.2.1.41). Genes: kdgD (EUB48_13030, A0A515DCH4)
  5-dehydro-4-deoxy-D-glucarate + H(+) = 2,5-dioxopentanoate + CO2 + H2O [RHEA:24608]

Pathway: D-glucarate degradation (carbohydrate acid metabolism) in Rhodoferax sediminis.
